# Cell cycle organisation > germline development > gamete fusion > gamete adhesion factor (GEX2)

Organism: Durio zibethinus
Source: MapMan bin assignment (PLAZA 5.0)

Genes assigned to this bin (1):
- Duzib151G0715

Identifier: 13.7.2.3
Parent bin: Cell cycle organisation > germline development > gamete fusion
